Valine Biosynthesis (SMP0395138, PW405498)

Organism: Grimontia hollisae CIP 101886
Category: Metabolite Pathway / Metabolic
Propagated by homology from SMP0000832

Description:
The pathway of valine biosynthesis starts with pyruvic acid interacting with a hydrogen ion through a acetolactate synthase / acetohydroxybutanoate synthase or a acetohydroxybutanoate synthase / acetolactate synthase resulting in the release of carbon dioxide and (S)-2-acetolactate. The latter compound then interacts with a hydrogen ion through an NADPH driven acetohydroxy acid isomeroreductase resulting in the release of a NADP and an (R) 2,3-dihydroxy-3-methylvalerate. The latter compound is then dehydrated by a dihydroxy acid dehydratase resulting in the release of water and isovaleric acid. Isovaleric acid interacts with an L-glutamic acid through a Valine Transaminase resulting in a oxoglutaric acid and an L-valine. L-valine is then transported into the periplasmic space through a L-valine efflux transporter.

Reactions among these elements:
1. 2 Pyruvic acid => (S)-2-Acetolactate + Carbon dioxide; enzyme: acetolactate synthase

Proteins:
L-lactate permease; Sulfate permease; Branched-chain-amino-acid aminotransferase; Phospholipase; Phosphogluconate dehydratase; Pyruvate dehydrogenase

Genes in the diagram:
VHA_003117, VHA_000752, VHA_002022, ilvE, VHA_001208, edd

Compounds and other labels in the diagram:
(R)-2,3-Dihydroxy-isovalerate; (S)-2-Acetolactate; Carbon dioxide; Hydrogen Ion; Isovaleric acid; L-Glutamic acid; L-Valine; NADP; NADPH; Oxoglutaric acid; Protein; Pyruvic acid; Water